EIF5A hypusination in Dendrobium catenatum

Class: Protein modification. Proteins placed by automatic annotation (unreviewed entries).

Member: deoxyhypusine monooxygenase (EC 1.14.99.29). Genes: MA16_Dca004689 (A0A2I0VNT2)
  [eIF5A protein]-deoxyhypusine + AH2 + O2 = [eIF5A protein]-hypusine + A + H2O [RHEA:14101]
